Organism: Ideonella dechloratans CCUG 30977, genome GCF_021049305.1 (Betaproteobacteria); 8 of 16 orthologous groups of one pathway present.

- RpoA, DNA-directed RNA polymerase, alpha subunit/40 kD subunit (COG0202): LRM40_RS15350 (WP_022982207.1, 330 aa)
- RpoB, DNA-directed RNA polymerase, beta subunit/140 kD subunit (COG0085): LRM40_RS15520 (WP_151123654.1, 1373 aa)
- RpoC, DNA-directed RNA polymerase, beta' subunit/160 kD subunit (COG0086): LRM40_RS15515 (WP_151123653.1, 1407 aa)
- RpoD, DNA-directed RNA polymerase, sigma subunit (sigma70/sigma32) (COG0568): LRM40_RS10850 (WP_151124476.1, 743 aa), LRM40_RS13655 (WP_231067550.1, 308 aa)
- RpoE, DNA-directed RNA polymerase specialized sigma subunit, sigma24 family (COG1595): LRM40_RS00720 (WP_151122504.1, 192 aa), LRM40_RS01560 (WP_151125974.1, 180 aa), LRM40_RS05440 (WP_151123455.1, 203 aa), LRM40_RS06015 (WP_151123685.1, 190 aa), LRM40_RS11315 (WP_151124160.1, 190 aa), LRM40_RS17855 (WP_151126012.1, 202 aa), LRM40_RS18710 (WP_151124376.1, 313 aa), LRM40_RS20170 (WP_231067873.1, 182 aa)
- RpoN, DNA-directed RNA polymerase specialized sigma subunit, sigma54 homolog (COG1508): LRM40_RS17700 (WP_151124824.1, 506 aa)
- RpoZ, DNA-directed RNA polymerase, subunit K/omega (COG1758): LRM40_RS07045 (WP_022979841.1, 67 aa)
- FliA, DNA-directed RNA polymerase specialized sigma subunit (COG1191): LRM40_RS02895 (WP_151125144.1, 294 aa), LRM40_RS12960 (WP_151124462.1, 237 aa)
Not found in this genome: RpoE (COG3343), RpoEps (COG5503), RpoF (COG1460), RPB5 (COG2012), RPB7 (COG1095), RPB9 (COG1594), RPB11 (COG1761), RPC10 (COG1996)

Pathway or system: RNA polymerase.
